Protein biosynthesis > ribosome biogenesis > large ribosomal subunit (LSU) > LSU proteome > component eL22
Chenopodium quinoa, MapMan bin assignment (MapMan store resource 546)

Identifier: 17.1.2.1.24
Parent bin: Protein biosynthesis > ribosome biogenesis > large ribosomal subunit (LSU) > LSU proteome

Genes assigned to this bin (5):
aur62040759-ra aur62033034-ra aur62033036-ra aur62040756-ra aur62040757-ra
